RNA degradation - Clostridium bornimense
KEGG pathway clt03018
Organism: Clostridium bornimense (Prokaryotes > Bacteria > Clostridia > Clostridium)
Genes are placed on KEGG's reference pathway by orthology. The organism may not use every step.
Class: Genetic Information Processing > Folding, sorting and degradation

## Genes
eno (CM240_0995): Enolase [K01689; EC 4.2.1.11]
eno (CM240_2999): Enolase [K01689; EC 4.2.1.11]
pnp (CM240_1697): Polyribonucleotide nucleotidyltransferase [K00962; EC 2.7.7.8]
rnr (CM240_0999): Ribonuclease R [K12573; EC 3.1.13.1]
cshA (CM240_0486): DEAD-box ATP-dependent RNA helicase CshA [K05592; EC 5.6.2.7]
cshA (CM240_2964): DEAD-box ATP-dependent RNA helicase CshA [K05592; EC 5.6.2.7]
recQ (CM240_0792): ATP-dependent DNA helicase RecQ [K03654; EC 5.6.2.4]
rho (CM240_2302): Transcription termination factor Rho [K03628]
rny (CM240_1690): Ribonuclease Y [K18682; EC 3.1.-.-]
rnjA (CM240_1959): Ribonuclease J 1 [K12574; EC 3.1.-.-]
rnjA (CM240_2966): Ribonuclease J 1 [K12574; EC 3.1.-.-]
pfkA (CM240_0575): 6-phosphofructokinase [K00850; EC 2.7.1.11]
CM240_0864: DNAk protein [K04043]
dnaK1 (CM240_0866): Chaperone protein DnaK [K04043]
dnaK3 (CM240_1480): Chaperone protein DnaK [K04043]
dnaK5 (CM240_2358): molecular chaperone DnaK [K04043]
CM240_2359: Heat shock protein 70 [K04043]
groL (CM240_0534): Heat shock protein 60 [K04077; EC 5.6.1.7]
CM240_1230: hypothetical protein [K03666]
